Ubiquinone biosynthesis in Tolumonas osonensis

Class: Cofactor biosynthesis. Proteins placed by automatic annotation (unreviewed entries).

Member: 4-hydroxybenzoate polyprenyltransferase (EC 2.5.1.39). Genes: ubiA (HNR75_002978, A0A841GPH1)
  all-trans-octaprenyl diphosphate + 4-hydroxybenzoate = 4-hydroxy-3-(all-trans-octaprenyl)benzoate + diphosphate [RHEA:27782]
Member: 2-methoxy-6-polyprenyl-1,4-benzoquinol methylase (EC 2.1.1.201); demethylmenaquinone methyltransferase (EC 2.1.1.163). Genes: ubiE (HNR75_000466, A0A841GH71)
  a 2-methoxy-6-(all-trans-polyprenyl)benzene-1,4-diol + S-adenosyl-L-methionine = a 5-methoxy-2-methyl-3-(all-trans-polyprenyl)benzene-1,4-diol + S-adenosyl-L-homocysteine + H(+) [RHEA:28286]
  a 2-demethylmenaquinol + S-adenosyl-L-methionine = a menaquinol + S-adenosyl-L-homocysteine + H(+) [RHEA:42640]
Member: 4-hydroxy-3-polyprenylbenzoate decarboxylase (EC 4.1.1.98). Genes: ubiD (HNR75_002355, A0A841GFR0)
  a 4-hydroxy-3-(all-trans-polyprenyl)benzoate + H(+) = a 2-(all-trans-polyprenyl)phenol + CO2 [RHEA:41680]
Member: 3-demethylubiquinol 3-O-methyltransferase (EC 2.1.1.64); 2-polyprenyl-6-hydroxyphenol methylase (EC 2.1.1.222). Genes: ubiG (HNR75_001605, A0A841GDL7)
  a 3-demethylubiquinol + S-adenosyl-L-methionine = a ubiquinol + S-adenosyl-L-homocysteine + H(+) [RHEA:44380]
  a 3-(all-trans-polyprenyl)benzene-1,2-diol + S-adenosyl-L-methionine = a 2-methoxy-6-(all-trans-polyprenyl)phenol + S-adenosyl-L-homocysteine + H(+) [RHEA:31411]
Other members. Genes: ubiK (HNR75_002357, A0A841GEP2), HNR75_000046 (A0A841GFZ5), ubiJ (HNR75_000467, A0A841GJB6), ubiV (HNR75_001991, A0A841GLP7), ubiB (HNR75_000468, A0A841GM77), ubiU (HNR75_001992, A0A841GNM2), HNR75_002244 (A0A841GPA1), ubiT (HNR75_001993, A0A841GR09), HNR75_002245 (A0A841GRK9)
